Coenzyme metabolism > chlorophyll metabolism > chlorophyll biosynthesis > magnesium-chelatase complex > accessory component GUN4
Arabidopsis thaliana, MapMan bin assignment (PLAZA 5.0)

Identifier: 7.13.1.1.4
Parent bin: Coenzyme metabolism > chlorophyll metabolism > chlorophyll biosynthesis > magnesium-chelatase complex

Genes assigned to this bin (1):
- GUN4 (protein GENOMES UNCOUPLED 4)
